MapMan bin: Vesicle trafficking > post-Golgi trafficking > clathrin coated vesicle (CCV) machinery > AP-3 cargo adaptor complex > small subunit sigma (AP3S)
Species: Oryza sativa ssp. indica
Database: MapMan bin assignment (PLAZA 5.0)
Identifier: 22.3.1.4.4
Parent bin: Vesicle trafficking > post-Golgi trafficking > clathrin coated vesicle (CCV) machinery > AP-3 cargo adaptor complex

Genes assigned to this bin (1):
- OsR498G0305498900.01
